Pyrimidine metabolism - Methylorubrum populi
KEGG pathway mpo00240
Organism: Methylorubrum populi (Prokaryotes > Bacteria > Alphaproteobacteria > Methylorubrum)
Derived from the reference map by orthology, which does not show that the pathway is active here.
Class: Metabolism > Nucleotide metabolism

Pyrimidine ribonucleotide biosynthesis, UMP => UDP/UTP,CDP/CTP (module M00052, complete in this genome):
(1) UMP <=> UDP. ATP + UMP <=> ADP + UDP (R00158, EC 2.7.4.22). Catalysed by uridylate kinase: Mpop_2035.
(2) UDP <=> UTP. ATP + UDP <=> ADP + UTP (R00156, EC 2.7.4.6). Catalysed by nucleoside-diphosphate kinase: Mpop_1974.
(3) UTP => CTP. ATP + UTP + Ammonia <=> ADP + Orthophosphate + CTP (R00571, EC 6.3.4.2). Catalysed by CTP synthase: Mpop_5202. Alternatively: ATP + UTP + L-Glutamine + H2O <=> ADP + Orthophosphate + CTP + L-Glutamate (R00573, EC 6.3.4.2). Catalysed by CTP synthase: Mpop_5202.
(4) CTP <=> CDP. ATP + CDP <=> ADP + CTP (R00570, EC 2.7.4.6). Catalysed by nucleoside-diphosphate kinase: Mpop_1974.

De novo pyrimidine biosynthesis, glutamine (+ PRPP) => UMP (module M00051, partly present):
(1) L-Glutamine => Carbamoyl phosphate. 2 ATP + L-Glutamine + HCO3- + H2O <=> 2 ADP + Orthophosphate + L-Glutamate + Carbamoyl phosphate (R00575, EC 6.3.5.5). Catalysed by carbamoyl-phosphate synthase large subunit: Mpop_1022; carbamoyl-phosphate synthase small subunit: Mpop_0591.
(2) Carbamoyl phosphate => N-Carbamoyl-L-aspartate. Carbamoyl phosphate + L-Aspartate <=> Orthophosphate + N-Carbamoyl-L-aspartate (R01397, EC 2.1.3.2). Catalysed by aspartate carbamoyltransferase catalytic subunit: Mpop_3512.
(3) N-Carbamoyl-L-aspartate <=> (S)-Dihydroorotate. (S)-Dihydroorotate + H2O <=> N-Carbamoyl-L-aspartate (R01993, EC 3.5.2.3). Catalysed by dihydroorotase: Mpop_3513, Mpop_4820.
(4) (S)-Dihydroorotate <=> Orotate. (S)-Dihydroorotate + Quinone <=> Orotate + Hydroquinone (R01868, EC 1.3.5.2). Catalysed by dihydroorotate dehydrogenase: Mpop_2058.
(5) Orotate + 5-Phospho-alpha-D-ribose 1-diphosphate <=> Orotidine 5'-phosphate. Orotidine 5'-phosphate + Diphosphate <=> Orotate + 5-Phospho-alpha-D-ribose 1-diphosphate (R01870, EC 2.4.2.10). Catalysed by orotate phosphoribosyltransferase: Mpop_3390.
(6) Orotidine 5'-phosphate => UMP. Orotidine 5'-phosphate <=> UMP + CO2 (R00965, EC 4.1.1.23). Catalysed by orotidine-5'-phosphate decarboxylase: Mpop_1518.

Pyrimidine deoxyribonucleotide biosynthesis, UDP => dTTP (module M00938, partly present):
(1) UDP => dUDP. dUDP + Thioredoxin disulfide + H2O <=> Thioredoxin + UDP (R02018, EC 1.17.4.1). Catalysed by ribonucleoside-diphosphate reductase alpha chain: Mpop_1037.
(2) dUDP <=> dUTP. ATP + dUDP <=> ADP + dUTP (R02331, EC 2.7.4.6). Catalysed by nucleoside-diphosphate kinase: Mpop_1974.
(3) dUTP => dUMP. dUTP + H2O <=> dUMP + Diphosphate (R02100, EC 3.6.1.23). Catalysed by dUTP diphosphatase: Mpop_1523.
(4) dUMP => dTMP. dUMP + 5,10-Methylenetetrahydrofolate <=> Dihydrofolate + dTMP (R02101, EC 2.1.1.45). Catalysed by thymidylate synthase: Mpop_2782.
(5) dTMP => dTDP. ATP + dTMP <=> ADP + dTDP (R02094, EC 2.7.4.9). Catalysed by dTMP kinase: Mpop_4707.
(6) dTDP <=> dTTP. ATP + dTDP <=> ADP + dTTP (R02093, EC 2.7.4.6). Catalysed by nucleoside-diphosphate kinase: Mpop_1974.

Deoxyribonucleotide biosynthesis, ADP/GDP/CDP/UDP => dATP/dGTP/dCTP/dUTP (module M00053, partly present):
(1) ADP => dADP. dADP + Thioredoxin disulfide + H2O <=> Thioredoxin + ADP (R02017, EC 1.17.4.1). Catalysed by ribonucleoside-diphosphate reductase alpha chain: Mpop_1037.
(2) dADP => dATP. ATP + dADP <=> ADP + dATP (R01137, EC 2.7.4.6). Catalysed by nucleoside-diphosphate kinase: Mpop_1974.
(3) New starting compound: GDP => dGDP. dGDP + Thioredoxin disulfide + H2O <=> GDP + Thioredoxin (R02019, EC 1.17.4.1). Catalysed by ribonucleoside-diphosphate reductase alpha chain: Mpop_1037.
(4) dGDP => dGTP. ATP + dGDP <=> ADP + dGTP (R01857, EC 2.7.4.6). Catalysed by nucleoside-diphosphate kinase: Mpop_1974.
(5) New starting compound: CDP => dCDP. dCDP + Thioredoxin disulfide + H2O <=> Thioredoxin + CDP (R02024, EC 1.17.4.1). Catalysed by ribonucleoside-diphosphate reductase alpha chain: Mpop_1037.
(6) dCDP <=> dCTP. ATP + dCDP <=> ADP + dCTP (R02326, EC 2.7.4.6). Catalysed by nucleoside-diphosphate kinase: Mpop_1974.
(7) New starting compound: UDP => dUDP. Reaction R02018 (Mpop_1037), as in step 1 of module M00938.
(8) dUDP <=> dUTP. Reaction R02331 (Mpop_1974), as in step 2 of module M00938.

Pyrimidine degradation, uracil => 3-hydroxypropanoate (module M00939, partly present):
(1) Uracil => (Z)-3-Ureidoacrylate peracid. Uracil + Reduced FMN + Oxygen <=> (Z)-3-Ureidoacrylate peracid + FMN (R09936, EC 1.14.99.46). Catalysed by pyrimidine oxygenase: Mpop_1075; flavin reductase: Mpop_1079, Mpop_3210.
(2) (Z)-3-Ureidoacrylate peracid => (Z)-3-Peroxyaminoacrylate. (Z)-3-Ureidoacrylate peracid + H2O <=> (Z)-3-Peroxyaminoacrylate + Carbamate (R09947, EC 3.5.1.110). Catalysed by ureidoacrylate peracid hydrolase: Mpop_1076.
(3) (Z)-3-Peroxyaminoacrylate <=> Aminoacrylate (R09982). Catalysed by aminoacrylate peracid reductase: Mpop_1077.
(4) Aminoacrylate => 3-Oxopropanoate. Aminoacrylate + H2O <=> 3-Oxopropanoate + Ammonia (R09983, EC 3.5.1.-). Catalysed by aminoacrylate hydrolase: Mpop_1078.
(5) 3-Oxopropanoate => 3-Hydroxypropanoate. Reaction R09289. No gene is listed for this step.

Further reactions:
* 3-Ureidopropionate => beta-Alanine. 3-Ureidopropionate + H2O <=> beta-Alanine + CO2 + Ammonia (R00905, EC 3.5.1.6). Catalysed by beta-ureidopropionase / N-carbamoyl-L-amino-acid hydrolase: Mpop_4007.
* (R)-3-Ureidoisobutyrate => (R)-3-Amino-2-methylpropanoate. (R)-3-Ureidoisobutyrate + H2O <=> (R)-3-Amino-2-methylpropanoate + CO2 + Ammonia (R04666, EC 3.5.1.6). Catalysed by beta-ureidopropionase / N-carbamoyl-L-amino-acid hydrolase: Mpop_4007.
* Uracil => UMP. UMP + Diphosphate <=> Uracil + 5-Phospho-alpha-D-ribose 1-diphosphate (R00966, EC 2.4.2.9). Catalysed by uracil phosphoribosyltransferase: Mpop_1694.
* UMP => Uridine. UMP + H2O <=> Uridine + Orthophosphate (R00963, EC 3.1.3.5). Catalysed by 5'/3'-nucleotidase: Mpop_4752; 5'-nucleotidase / UDP-sugar diphosphatase: Mpop_1472.
* dUMP => dUDP. ATP + dUMP <=> ADP + dUDP (R02098, EC 2.7.4.9). Catalysed by dTMP kinase: Mpop_4707.
* dUMP => Deoxyuridine. dUMP + H2O <=> Deoxyuridine + Orthophosphate (R02102, EC 3.1.3.5, 3.1.3.89). Catalysed by 5'/3'-nucleotidase: Mpop_4752; 5'-nucleotidase: Mpop_4823; 5'-nucleotidase / UDP-sugar diphosphatase: Mpop_1472.
* Deoxyuridine <=> Uracil. Deoxyuridine + Orthophosphate <=> Uracil + 2-Deoxy-D-ribose 1-phosphate (R02484, EC 2.4.2.4). Catalysed by thymidine phosphorylase: Mpop_3146.
* dTMP => Thymidine. dTMP + H2O <=> Thymidine + Orthophosphate (R01569, EC 3.1.3.5, 3.1.3.89). Catalysed by 5'/3'-nucleotidase: Mpop_4752; 5'-nucleotidase: Mpop_4823; 5'-nucleotidase / UDP-sugar diphosphatase: Mpop_1472.
* Thymidine <=> Thymine + 2-Deoxy-D-ribose 1-phosphate. Thymidine + Orthophosphate <=> Thymine + 2-Deoxy-D-ribose 1-phosphate (R01570, EC 2.4.2.4). Catalysed by thymidine phosphorylase: Mpop_3146.
* dTTP => dTMP. dTTP + H2O <=> dTMP + Diphosphate (R11323, EC 3.6.1.9, 3.6.1.-). Catalysed by nucleoside triphosphate diphosphatase: Mpop_4386; nucleoside triphosphate pyrophosphatase: Mpop_1491, Mpop_2752.
* Ureidoacrylate => Aminoacrylate + Carbamate. Ureidoacrylate + H2O <=> Aminoacrylate + Carbamate (R09980, EC 3.5.1.110). Catalysed by ureidoacrylate peracid hydrolase: Mpop_1076.
* UTP => UMP. UTP + H2O <=> UMP + Diphosphate (R00662, EC 3.6.1.9, 3.6.1.-). Catalysed by nucleoside triphosphate diphosphatase: Mpop_4386; nucleoside triphosphate pyrophosphatase: Mpop_1491, Mpop_2752.
* CTP => CMP. CTP + H2O <=> CMP + Diphosphate (R00515, EC 3.6.1.9, 3.6.1.-). Catalysed by nucleoside triphosphate diphosphatase: Mpop_4386; nucleoside triphosphate pyrophosphatase: Mpop_1491, Mpop_2752.
* Cytosine => Uracil. Cytosine + H2O <=> Uracil + Ammonia (R00974, EC 3.5.4.1). Catalysed by cytosine/creatinine deaminase: Mpop_1091.
* CMP => Cytidine. CMP + H2O <=> Cytidine + Orthophosphate (R00511, EC 3.1.3.5). Catalysed by 5'/3'-nucleotidase: Mpop_4752; 5'-nucleotidase / UDP-sugar diphosphatase: Mpop_1472.
* CMP <=> CDP. ATP + CMP <=> ADP + CDP (R00512, EC 2.7.4.25). Catalysed by CMP/dCMP kinase: Mpop_2086.
* dCMP => Deoxycytidine. dCMP + H2O <=> Deoxycytidine + Orthophosphate (R01664, EC 3.1.3.5, 3.1.3.89). Catalysed by 5'/3'-nucleotidase: Mpop_4752; 5'-nucleotidase: Mpop_4823; 5'-nucleotidase / UDP-sugar diphosphatase: Mpop_1472.
* dCMP <=> dCDP. ATP + dCMP <=> ADP + dCDP (R01665, EC 2.7.4.25). Catalysed by CMP/dCMP kinase: Mpop_2086.
* 2'-Deoxy-5-hydroxymethylcytidine-5'-diphosphate => 2'-Deoxy-5-hydroxymethylcytidine-5'-triphosphate. 2'-Deoxy-5-hydroxymethylcytidine-5'-diphosphate + ATP <=> 2'-Deoxy-5-hydroxymethylcytidine-5'-triphosphate + ADP (R00139, EC 2.7.4.6). Catalysed by nucleoside-diphosphate kinase: Mpop_1974.
* Deoxycytidine => Deoxyuridine. Deoxycytidine + H2O <=> Deoxyuridine + Ammonia (R02485, EC 3.5.4.5). Catalysed by cytidine deaminase: Mpop_3149.
* dCTP => dUTP. dCTP + H2O <=> dUTP + Ammonia (R02325, EC 3.5.4.13). Catalysed by dCTP deaminase: Mpop_0436.
* Cytidine => Uridine. Cytidine + H2O <=> Uridine + Ammonia (R01878, EC 3.5.4.5). Catalysed by cytidine deaminase: Mpop_3149.
* 5-Methylcytosine => Thymine. 5-Methylcytosine + H2O <=> Thymine + Ammonia (R01411, EC 3.5.4.1). Catalysed by cytosine/creatinine deaminase: Mpop_1091.
* 2',3'-Cyclic UMP => 3'-UMP. 2',3'-Cyclic UMP + H2O <=> 3'-UMP (R03538, EC 3.1.4.16). Catalysed by 2',3'-cyclic-nucleotide 2'-phosphodiesterase: Mpop_2318.
* 3'-UMP => Uridine. 3'-UMP + H2O <=> Uridine + Orthophosphate (R01877, EC 3.1.3.6). Catalysed by 5'/3'-nucleotidase: Mpop_4752.
* 2',3'-Cyclic CMP => 3'-CMP. 2',3'-Cyclic CMP + H2O <=> 3'-CMP (R03929, EC 3.1.4.16). Catalysed by 2',3'-cyclic-nucleotide 2'-phosphodiesterase: Mpop_2318.
* 3'-CMP => Cytidine. 3'-CMP + H2O <=> Cytidine + Orthophosphate (R02370, EC 3.1.3.6). Catalysed by 5'/3'-nucleotidase: Mpop_4752.

Compounds on the reference map, across all species:
UDP; DNA; RNA; CMP; CTP; L-Glutamine; UTP; Urea; beta-Alanine; UMP; Uracil; CDP; 5-Phospho-alpha-D-ribose 1-diphosphate; Carbamoyl phosphate; Thymine; Thymidine; 3-Oxopropanoate; dCMP; Orotate; Uridine; (S)-Dihydroorotate; dTDP; dTMP; dUMP; Cytosine; Malonate; 5,6-Dihydrouracil; N-Carbamoyl-L-aspartate; dCTP; dTTP; dUTP; Cytidine; Deoxyuridine; 2-Deoxy-D-ribose 1-phosphate; dCDP; Barbiturate; Deoxycytidine; 3',5'-Cyclic CMP; 3-Hydroxypropanoate; Orotidine 5'-phosphate; Pseudouridine 5'-phosphate; (R)-3-Amino-2-methylpropanoate; dUDP; 3'-UMP; Carbamate; Pseudouridine; Methylmalonate; 2',3'-Cyclic CMP; 2',3'-Cyclic UMP; 5-Methylcytosine; 3-Ureidopropionate; 5-Hydroxymethyldeoxycytidylate; 5-Methylbarbiturate; 3'-CMP; P1,P4-Bis(5'-uridyl) tetraphosphate; 2'-Deoxy-5-hydroxymethylcytidine-5'-diphosphate; 2'-Deoxy-5-hydroxymethylcytidine-5'-triphosphate; 3-Oxo-3-ureidopropanoate; (Z)-3-Ureidoacrylate peracid; (Z)-3-Peroxyaminoacrylate; Aminoacrylate; Ureidoacrylate; 3-Oxo-3-ureidoisobutyrate; (R)-5,6-Dihydrothymine; (R)-3-Ureidoisobutyrate; 3',5'-Cyclic UMP

Modules complete in this genome:
* Pyrimidine ribonucleotide biosynthesis, UMP => UDP/UTP,CDP/CTP (M00052)

Related pathways:
* Pentose phosphate pathway; Arginine biosynthesis; Alanine, aspartate and glutamate metabolism; Valine, leucine and isoleucine degradation; beta-Alanine metabolism
